Nucleotides and nucleic acids in Acidovorax radicis N35
Subsystem of EMBL GEMs Acidovorax radicis N35, a genome-scale metabolic model of Acidovorax radicis N35. It holds 7 reactions and 2 genes.
The model file names no subsystems; reactions are grouped by the subsystem or pathway that their identifiers have in BiGG, VMH, KEGG or MetaCyc, so a group may be only a fragment of its pathway.

reaction | equation | compartment | EC | gene rule | PMID
3NUCLE1: 3  nucleotidase  3  AMP | H2O + 3'-AMP -> Adenosine + Phosphate | cytosol | 3.1.3.6 | WP_050812535.1 | -
3NUCLE2: 3  nucleotidase  3  UMP | H2O + 3'-UMP -> Phosphate + Uridine | cytosol | 3.1.3.6 | WP_050812535.1 | -
3NUCLE3: 3  nucleotidase  3  cMP | H2O + 3'-cmp -> Cytidine + Phosphate | cytosol | 3.1.3.6 | WP_050812535.1 | -
3NUCLE4: 3  nucleotidase  guanosine 3  phosphate | H2O + 3'-GMP -> Guanosine + Phosphate | cytosol | 3.1.3.6 | WP_050812535.1 | -
ADADir: Deoxycytidine kinase | ATP + Deoxycytidine -> ADP + DCMP + H+ | cytosol | 2.7.1.145, 2.7.1.213, 2.7.1.74 | - | -
DINSK: Deoxyinosine kinase | ATP + Deoxyinosine -> ADP + DIMP | cytosol | - | - | -
URIC: Uricase | 2 H2O + O2 + Urate -> Allantoin + CO2 + Hydrogen peroxide | cytosol | 1.7.3.3 | WP_010461689.1 | -

Genes: WP_050812535.1, WP_010461689.1